Pathway: Phenylalanine, tyrosine and tryptophan biosynthesis - Brasilonema sennae
KEGG pathway bsen00400
Organism: Brasilonema sennae (Prokaryotes > Bacteria > Cyanobacteriota > Brasilonema)
The steps and any description are KEGG's general ones. This genome's genes are matched to them by orthology.
Only part of this genome's gene assignments is listed here.
Class: Metabolism > Amino acid metabolism

Shikimate pathway, phosphoenolpyruvate + erythrose-4P => chorismate (module M00022, partly present):
Step 1: Phosphoenolpyruvate + D-Erythrose 4-phosphate => 2-Dehydro-3-deoxy-D-arabino-heptonate 7-phosphate. Phosphoenolpyruvate + D-Erythrose 4-phosphate + H2O <=> 2-Dehydro-3-deoxy-D-arabino-heptonate 7-phosphate + Orthophosphate (R01826, EC 2.5.1.54). Catalysed by 3-deoxy-7-phosphoheptulonate synthase: aroF (DP114_02865), aroF (DP114_09225), aroF (DP114_13170), aroF (DP114_14625).
Step 2: 2-Dehydro-3-deoxy-D-arabino-heptonate 7-phosphate => 3-Dehydroquinate. 2-Dehydro-3-deoxy-D-arabino-heptonate 7-phosphate <=> 3-Dehydroquinate + Orthophosphate (R03083, EC 4.2.3.4). Catalysed by 3-dehydroquinate synthase: DP114_23095.
Step 3: 3-Dehydroquinate <=> 3-Dehydroshikimate. 3-Dehydroquinate <=> 3-Dehydroshikimate + H2O (R03084, EC 4.2.1.10). Catalysed by 3-dehydroquinate dehydratase II: aroQ (DP114_04085).
Step 4: 3-Dehydroshikimate <=> Shikimate. Reaction R02413.
Step 5: Shikimate => Shikimate 3-phosphate. ATP + Shikimate <=> ADP + Shikimate 3-phosphate (R02412, EC 2.7.1.71). Catalysed by shikimate kinase: DP114_04510.
Step 6: Shikimate 3-phosphate <=> 5-O-(1-Carboxyvinyl)-3-phosphoshikimate. Phosphoenolpyruvate + Shikimate 3-phosphate <=> Orthophosphate + 5-O-(1-Carboxyvinyl)-3-phosphoshikimate (R03460, EC 2.5.1.19). Catalysed by 3-phosphoshikimate 1-carboxyvinyltransferase: aroA (DP114_29300).
Step 7: 5-O-(1-Carboxyvinyl)-3-phosphoshikimate => Chorismate. Reaction R01714.

Further reactions:
* 1-(2-Carboxyphenylamino)-1-deoxy-D-ribulose 5-phosphate <=> Indoleglycerol phosphate. 1-(2-Carboxyphenylamino)-1-deoxy-D-ribulose 5-phosphate <=> Indoleglycerol phosphate + CO2 + H2O (R03508, EC 4.1.1.48). Catalysed by indole-3-glycerol phosphate synthase: DP114_13180.
* Indoleglycerol phosphate <=> L-Tryptophan. L-Serine + Indoleglycerol phosphate <=> L-Tryptophan + D-Glyceraldehyde 3-phosphate + H2O (R02722, EC 4.2.1.20). Catalysed by tryptophan synthase alpha chain: DP114_13185; tryptophan synthase beta chain: DP114_28710.
* Chorismate <=> Prephenate (R01715, EC 5.4.99.5). Catalysed by chorismate mutase: aroH (DP114_03405).
* Phenylpyruvate <=> L-Phenylalanine. L-Phenylalanine + 2-Oxoglutarate <=> Phenylpyruvate + L-Glutamate (R00694, EC 2.6.1.9). Catalysed by histidinol-phosphate aminotransferase: hisC (DP114_12360).
* 3-(4-Hydroxyphenyl)pyruvate <=> L-Tyrosine. L-Tyrosine + 2-Oxoglutarate <=> 3-(4-Hydroxyphenyl)pyruvate + L-Glutamate (R00734, EC 2.6.1.9). Catalysed by histidinol-phosphate aminotransferase: hisC.
* L-Arogenate => L-Tyrosine. L-Arogenate + NADP+ <=> L-Tyrosine + CO2 + NADPH + H+ (R00733, EC 1.3.1.78). Catalysed by arogenate dehydrogenase (NADP+): DP114_14640.
* Indoleglycerol phosphate <=> Indole. Indoleglycerol phosphate <=> Indole + D-Glyceraldehyde 3-phosphate (R02340, EC 4.2.1.20). Catalysed by tryptophan synthase alpha chain: DP114_13185; tryptophan synthase beta chain: DP114_28710.
* Indole => L-Tryptophan. L-Serine + Indole <=> L-Tryptophan + H2O (R00674, EC 4.2.1.20). Catalysed by tryptophan synthase alpha chain: DP114_13185; tryptophan synthase beta chain: DP114_28710.

Modules complete in this genome:
* Tryptophan biosynthesis, chorismate => tryptophan (M00023)
